Organism: Xylaria grammica. Proteins placed by automatic annotation (unreviewed entries).

Member: adenylyl-sulfate kinase (EC 2.7.1.25); sulfate adenylyltransferase (EC 2.7.7.4). Genes: MET3 (EKO27_g958, A0A439DIC5)
  adenosine 5'-phosphosulfate + ATP = 3'-phosphoadenylyl sulfate + ADP + H(+) [RHEA:24152]
  sulfate + ATP + H(+) = adenosine 5'-phosphosulfate + diphosphate [RHEA:18133]

Pathway: sulfate assimilation (sulfur metabolism) in Xylaria grammica.
